One subsystem of Path2Models BMID000000142240, a genome-scale metabolic model of Ajellomyces capsulata (strain NAm1 / WU24): 1 reaction and 1 gene.
The model assigns no subsystems; reactions are grouped by the KEGG pathway of their KEGG reaction, so a group may be only a fragment of its pathway. Arrows are two-way because the pipeline did not curate directions.

1. 3-hydroxy-3-(4-methylpent-3-en-1-yl)glutaryl-CoA acetate-lyase (7-methyl-3-oxooct-6-enoyl-CoA-forming), EC 4.1.3.26, 4.1.3.4
   4 H(+) + acetate + 7-methyl-3-oxooct-6-enoyl-CoA OK ⇌ 4 H(+) + 3-hydroxy-3-(4-methylpent-3-en-1-yl)glutaryl-CoA(5-)  (intracellular)
   Genes: HCAG_03803

Subsystem: Geraniol degradation